One subsystem of 2652276.4 (emmamglass/ProbioticsAndWomensHealth), a genome-scale metabolic model of Holdemanella porci: 4 reactions and 2 genes.
The model file names no subsystems; reactions are grouped by the subsystem or pathway that their identifiers have in BiGG, VMH, KEGG or MetaCyc, so a group may be only a fragment of its pathway.
Identifiers like bfr:BF1290 are KEGG genes, often of other species, which seem to stand in for this genome's matching genes.

- 2-Phenyl-1,3-propanediol monocarbamate + NAD <-> 3-Carbamoyl-2-phenylpropionaldehyde + NADH + H+ in the cytosol. 2-phenyl-1,3-propanediol monocarbamate:NAD+ oxidoreductase (EC 1.1.1.1), encoded by bfr:BF1290.
- 4-Hydroxy-5-phenyltetrahydro-1,3-oxazin-2-one + NAD -> 5-Phenyl-1,3-oxazinane-2,4-dione + NADH + H+ in the cytosol. 4-hydroxy-5-phenyltetrahydro-1,3-oxazin-2-one:NAD+ oxidoreductase (EC 1.1.1.1), encoded by bfr:BF1290.
- Aldophosphamide + NADH + H+ <-> Alcophosphamide + NAD in the cytosol. alcophosphamide:NAD+ oxidoreductase (EC 1.1.1.1), encoded by bfr:BF1290.
- GSH + Aldophosphamide <-> 4-Glutathionyl cyclophosphamide + H2O in the cytosol. 4-Glutathionyl Cyclophosphamide Hydrolase (EC 2.5.1.18), encoded by sar:SAR0971.

Genes: bfr:BF1290, sar:SAR0971

Subsystem: Drug metabolism - cytochrome P450